Sphingolipid metabolism in Daphoenositta chrysoptera

Class: Lipid metabolism. Proteins placed by automatic annotation (unreviewed entries).

Member: sphingomyelin phosphodiesterase (EC 3.1.4.12). Genes: Smpd3 (DAPCHR_R03652, A0A7K6F188)
  a sphingomyelin + H2O = phosphocholine + an N-acylsphing-4-enine + H(+) [RHEA:19253]
  an N-(acyl)-sphingosylphosphocholine + H2O = an N-acyl-sphingoid base + phosphocholine + H(+) [RHEA:45300]
  1-hexadecanoyl-sn-glycero-3-phosphocholine + H2O = 1-hexadecanoyl-sn-glycerol + phosphocholine + H(+) [RHEA:41119]
  1-O-octadecyl-sn-glycero-3-phosphocholine + H2O = 1-O-octadecyl-sn-glycerol + phosphocholine + H(+) [RHEA:39923]
  a sphingosylphosphocholine + H2O = a sphingoid base + phosphocholine + H(+) [RHEA:45296]
  N-(hexadecanoyl)-sphing-4-enine-1-phosphocholine + H2O = N-hexadecanoylsphing-4-enine + phosphocholine + H(+) [RHEA:45644]
  N-(tetracosanoyl)-sphing-4-enine-1-phosphocholine + H2O = N-tetracosanoyl-sphing-4-enine + phosphocholine + H(+) [RHEA:45324]
  N-(15Z-tetracosenoyl)sphing-4-enine-1-phosphocholine + H2O = N-(15Z-tetracosenoyl)-sphing-4-enine + phosphocholine + H(+) [RHEA:45320]
Member: ceramidase (EC 3.5.1.23). Genes: Acer1 (DAPCHR_R07343, A0A7K6EZI2), Acer2 (DAPCHR_R10256, A0A7K6FLP5), Acer3 (DAPCHR_R00955, A0A7K6FPQ6)
  an N-acylsphing-4-enine + H2O = sphing-4-enine + a fatty acid [RHEA:20856]
  N-(9Z-octadecenoyl)-sphing-4-enine + H2O = sphing-4-enine + (9Z)-octadecenoate [RHEA:41299]
  an N-acylsphinganine + H2O = sphinganine + a fatty acid [RHEA:33551]
Member. Genes: Cers1 (DAPCHR_R14286, A0A7K6F426), Cers2 (DAPCHR_R07368, A0A7K6F8F5), Cers4_1 (DAPCHR_R12735, A0A7K6FGS2), Cers4_0 (DAPCHR_R12731, A0A7K6FHU8), Cers5 (DAPCHR_R04026, A0A7K6FLI7), Cers6 (DAPCHR_R12533, A0A7K6FNF6)
  sphinganine + octadecanoyl-CoA = N-(octadecanoyl)-sphinganine + CoA + H(+) [RHEA:36547]
Member. Genes: Ugcg (DAPCHR_R02326, A0A7K6FQ04)
  N-(9Z-octadecenoyl)-sphing-4-enine + UDP-alpha-D-xylose = beta-D-xylosyl-(1<->1')-N-(9Z-octadecenoyl)-sphing-4-enine + UDP + H(+) [RHEA:70247]
  UDP-alpha-D-xylose + an N-acylsphing-4-enine = a beta-D-xylosyl-(1<->1')-N-acylsphing-4-enine + UDP + H(+) [RHEA:70243]
Other members. Genes: Sptssb_0 (DAPCHR_R05494, A0A7K6FHJ1), Sptssb_1 (DAPCHR_R08309, A0A7K6FJ26)
